Nucleotide Salvage Pathway in Methylomonas lenta R 45370
Subsystem of EMBL GEMs Methylomonas lenta R 45370, a genome-scale metabolic model of Methylomonas lenta R 45370. It holds 93 reactions and 55 genes.
The model file names no subsystems; reactions are grouped by the subsystem or pathway that their identifiers have in BiGG, VMH, KEGG or MetaCyc, so a group may be only a fragment of its pathway.

reaction | equation | compartment | EC | gene rule | PMID
ADK1: Adenylate kinase | AMP + ATP <=> 2 ADP | cytosol | 2.7.4.3 | WP_066981139.1 | -
ADNCYC: Adenylate cyclase | ATP => CAMP + Diphosphate | cytosol | 4.6.1.1 | WP_066977783.1 or WP_066979381.1 or WP_066979888.1 | -
PDE1: 3',5'-cyclic-nucleotide phosphodiesterase | CAMP + H2O => AMP + H+ | cytosol | 3.1.4.53 | WP_066983163.1 or WP_066986061.1 | -
ADPT: Adenine phosphoribosyltransferase | Adenine + 5-Phospho-alpha-D-ribose 1-diphosphate => AMP + Diphosphate | cytosol | 2.4.2.8 | WP_066977644.1 | -
AP4AS: Ap4A synthetase | 2 ATP + H+ => P1,P4-Bis(5'-adenosyl) tetraphosphate + Diphosphate | cytosol | 2.7.7 | WP_066983250.1 | -
AP4AH: Ap4A hydrolase | P1,P4-Bis(5'-adenosyl) tetraphosphate + H2O => 2 ADP + 2 H+ | cytosol | 3.6.1.41 | WP_066980093.1 | -
ATPHs: ATP amine hydrolysis (spontaneous) | ATP + H+ + H2O => ITP + Ammonium | cytosol | 3.5.4.18 | none (spontaneous) | -
ADK4: Adentylate kinase (ITP) | AMP + ITP <=> ADP + IDP | cytosol | - | - | -
NTP10: Nucleoside-triphosphatase (ITP) | H2O + ITP => H+ + IDP + Phosphate | cytosol | 3.6.1.5 | WP_066976823.1 | -
NTPP9: Nucleoside triphosphate pyrophosphorylase (itp) | H2O + ITP => H+ + IMP + Diphosphate | cytosol | 3.6.1.8 | WP_066980975.1 | -
NTD11: 5'-nucleotidase (IMP) | H2O + IMP => Inosine + Phosphate | cytosol | 3.1.3.5 | WP_066982517.1 | -
PUNP5: Purine-nucleoside phosphorylase (Inosine) | Inosine + Phosphate <=> Hypoxanthine + Alpha-D-Ribose 1-phosphate | cytosol | 2.4.2.15 | - | -
HXAND: Hypoxanthine dehydrogenase | H2O + Hypoxanthine + NAD+ => H+ + NADH + Xanthine | cytosol | 1.17.1.4 | WP_066987341.1 or WP_066987344.1 | -
XAND: Xanthine dehydrogenase | H2O + NAD+ + Xanthine => H+ + NADH + Urate | cytosol | 1.17.1.4 | WP_066983859.1 or WP_066987341.1 or WP_066987344.1 | -
XPPT: Xanthine phosphoribosyltransferase | 5-Phospho-alpha-D-ribose 1-diphosphate + Xanthine => Diphosphate + Xanthosine 5'-phosphate | cytosol | 2.4.2.8 | - | -
NTD10: 5'-nucleotidase (XMP) | H2O + Xanthosine 5'-phosphate => Phosphate + Xanthosine | cytosol | 3.1.3.5 | WP_066982517.1 | -
HXPRT: Hypoxanthine phosphoribosyltransferase (Hypoxanthine) | Hypoxanthine + 5-Phospho-alpha-D-ribose 1-diphosphate => IMP + Diphosphate | cytosol | 2.4.2.8 | WP_066987103.1 | -
PUNP6: Purine-nucleoside phosphorylase (Deoxyinosine) | Deoxyinosine + Phosphate <=> 2-Deoxy-D-ribose 1-phosphate + Hypoxanthine | cytosol | 2.4.2.4 | - | -
PUNP3: Purine-nucleoside phosphorylase (Guanosine) | Guanosine + Phosphate <=> Guanine + Alpha-D-Ribose 1-phosphate | cytosol | 2.4.2.15 | - | -
GUAD: Guanine deaminase | Guanine + H+ + H2O => Ammonium + Xanthine | cytosol | 3.5.4.3 | WP_066984438.1 | -
GUAPRT: Guanine phosphoribosyltransferase | Guanine + 5-Phospho-alpha-D-ribose 1-diphosphate => GMP + Diphosphate | cytosol | 2.4.2.8 | WP_066977644.1 or WP_066987103.1 | -
GK1: Guanylate kinase (GMP:ATP) | ATP + GMP <=> ADP + GDP | cytosol | 2.7.4.8 | WP_066982415.1 | -
NTD9: 5'-nucleotidase (GMP) | GMP + H2O => Guanosine + Phosphate | cytosol | 3.1.3.5 | WP_066982517.1 | -
CSND: Cytosine deaminase | Cytosine + H+ + H2O => Ammonium + Uracil | cytosol | 3.5.4.1 | WP_066979376.1 or WP_066985422.1 | -
UPPRT: Uracil phosphoribosyltransferase | 5-Phospho-alpha-D-ribose 1-diphosphate + Uracil => Diphosphate + UMP | cytosol | 2.4.2.9 | WP_066980041.1 | -
NTD2: 5'-nucleotidase (UMP) | H2O + UMP => Phosphate + Uridine | cytosol | 3.1.3.5 | WP_066982517.1 | -
URIK2: Uridine kinase (GTP:Uridine) | GTP + Uridine => GDP + H+ + UMP | cytosol | 2.7.1.48 | - | -
UMPK: UMP kinase | ATP + UMP <=> ADP + UDP | cytosol | 2.7.4.4 | WP_066981839.1 or WP_066987163.1 | -
CYTK1: Cytidylate kinase (CMP) | ATP + CMP <=> ADP + CDP | cytosol | 2.7.4.25 | WP_066987163.1 | -
NDPK3: Nucleoside-diphosphate kinase (ATP:CDP) | ATP + CDP <=> ADP + CTP | cytosol | 2.7.4.6 | WP_066984461.1 | -
NTP5: Nucleoside-triphosphatase (CTP) | CTP + H2O => CDP + H+ + Phosphate | cytosol | 3.6.1.5 | WP_066976823.1 | -
RNDR3: Ribonucleoside-diphosphate reductase (CDP) | CDP + Reduced thioredoxin => DCDP + H2O + Oxidized thioredoxin | cytosol | 1.17.4.1 | WP_066981581.1 or WP_066985218.1 or (WP_066986844.1 and WP_083960724.1) | -
CYTK2: Cytidylate kinase (dCMP) | ATP + DCMP <=> ADP + DCDP | cytosol | 2.7.4.25 | WP_066987163.1 | -
NDPK7: Nucleoside-diphosphate kinase (ATP:dCDP) | ATP + DCDP <=> ADP + DCTP | cytosol | 2.7.4.6 | WP_066984461.1 | -
DCTPD: DCTP deaminase | DCTP + H+ + H2O => DUTP + Ammonium | cytosol | 3.5.4.13 | WP_066979643.1 | -
DUTPDP: DUTP diphosphatase | DUTP + H2O => DUMP + H+ + Diphosphate | cytosol | 3.6.1.23 | WP_066983022.1 | -
NTD1: 5'-nucleotidase (dUMP) | DUMP + H2O => Deoxyuridine + Phosphate | cytosol | 3.1.3.89 | WP_066981552.1 or WP_066982517.1 | -
DURIK1: Deoxyuridine kinase (ATP:Deoxyuridine) | ATP + Deoxyuridine => ADP + DUMP + H+ | cytosol | 2.7.1.21 | - | -
TMDS: Thymidylate synthase | DUMP + 5,10-Methylenetetrahydrofolate => 7,8-Dihydrofolate + DTMP | cytosol | 2.1.1.45 | WP_066982508.1 | -
DTMPK: DTMP kinase | ATP + DTMP <=> ADP + DTDP | cytosol | 2.7.4.9 | WP_066988154.1 | -
NDPK4: Nucleoside-diphosphate kinase (ATP:dTDP) | ATP + DTDP <=> ADP + DTTP | cytosol | 2.7.4.6 | WP_066984461.1 | -
NTPP7: Nucleoside triphosphate pyrophosphorylase (dttp) | DTTP + H2O => DTMP + H+ + Diphosphate | cytosol | 3.6.1.19 | WP_083960711.1 | -
NTD5: 5'-nucleotidase (dTMP) | DTMP + H2O => Phosphate + Thymidine | cytosol | 3.1.3.89 | WP_066981552.1 or WP_066982517.1 | -
TMDK1: Thymidine kinase (ATP:thymidine) | ATP + Thymidine => ADP + DTMP + H+ | cytosol | 2.7.1.21 | - | -
URIDK2r: Uridylate kinase (dUMP) | ATP + DUMP <=> ADP + DUDP | cytosol | 2.7.4.9 | WP_066981839.1 | -
NDPK6: Nucleoside-diphosphate kinase (ATP:dUDP) | ATP + DUDP <=> ADP + DUTP | cytosol | 2.7.4.6 | WP_066984461.1 | -
NTPP3: Nucleoside triphosphate pyrophosphorylase (dctp) | DCTP + H2O => DCMP + H+ + Diphosphate | cytosol | 3.6.1.65 | WP_066986013.1 or WP_083960711.1 | -
NTD3: 5'-nucleotidase (dCMP) | DCMP + H2O => Deoxycytidine + Phosphate | cytosol | 3.1.3.89 | WP_066981552.1 or WP_066982517.1 | -
NTPP4: Nucleoside triphosphate pyrophosphorylase (ctp) | CTP + H2O => CMP + H+ + Diphosphate | cytosol | 3.6.1.8 | WP_066986013.1 or WP_083960711.1 | -
RNTR3: Ribonucleoside triphosphate reductase  CTP | CTP + Reduced thioredoxin => DCTP + H2O + Oxidized thioredoxin | cytosol | 1.17.4.2 | WP_066978009.1 | -
DGUNC: Diguanylate cyclase | 2 GTP => 2 Diphosphate + Cyclic diguanosine monophosphate | cytosol | - | WP_066977397.1 or WP_066978382.1 or WP_066979741.1 or WP_066979966.1 or WP_066980282.1 or WP_066980285.1 or WP_066980840.1 or WP_066983163.1 or WP_066983298.1 or WP_066985528.1 or WP_066986055.1 or WP_066987035.1 or WP_066987125.1 or WP_066988056.1 or WP_066988175.1 or WP_083960506.1 | -
GTPHs: GTP amine hydrolysis (spontaneous) | GTP + H+ + H2O => Ammonium + XTP | cytosol | - | none (spontaneous) | -
NTPP11: Nucleoside triphosphate pyrophosphorylase (xtp) | H2O + XTP => H+ + Diphosphate + Xanthosine 5'-phosphate | cytosol | 3.6.1.66 | WP_066980975.1 | -
GUACYC: Guanylate cyclase | GTP => 3',5'-Cyclic GMP + Diphosphate | cytosol | 4.6.1.2 | WP_066979888.1 | -
PDE4: 3',5'-cyclic-nucleotide phosphodiesterase | 3',5'-Cyclic GMP + H2O => GMP + H+ | cytosol | 3.1.4.35 | WP_066983163.1 | -
LDGUNPD: Linear diguanylate phosphodiesterase | H2O + 5-Phosphoguanylyl(3->5)guanosine => 2 GMP + H+ | cytosol | - | - | -
NDPK1: Nucleoside-diphosphate kinase (ATP:GDP) | ATP + GDP <=> ADP + GTP | cytosol | 2.7.4.6 | WP_066984461.1 | -
NDPK2: Nucleoside-diphosphate kinase (ATP:UDP) | ATP + UDP <=> ADP + UTP | cytosol | 2.7.4.6 | WP_066984461.1 | -
NTPP8: Nucleoside triphosphate pyrophosphorylase (utp) | H2O + UTP => H+ + Diphosphate + UMP | cytosol | 3.6.1.8 | WP_083960711.1 | -
RNTR4: Ribonucleoside triphosphate reductase  UTP | Reduced thioredoxin + UTP => DUTP + H2O + Oxidized thioredoxin | cytosol | 1.17.4.2 | WP_066978009.1 | -
NNATr: Nicotinate-nucleotide adenylyltransferase | ATP + H+ + Nicotinate D-ribonucleotide <=> Deamino-NAD+ + Diphosphate | cytosol | 2.7.7.18 | WP_066987289.1 | -
NTD10pp: 5'-nucleotidase (XMP) | H2O + Xanthosine 5'-phosphate => Phosphate + Xanthosine | periplasm | 3.1.3.5 | WP_066977117.1 | -
NTD11pp: 5'-nucleotidase (IMP) | H2O + IMP => Inosine + Phosphate | periplasm | 3.1.3.5 | WP_066977117.1 | -
NTD2pp: 5'-nucleotidase (UMP) | H2O + UMP => Phosphate + Uridine | periplasm | 3.1.3.5 | WP_066977117.1 | -
NTD3pp: 5'-nucleotidase (dCMP) | DCMP + H2O => Deoxycytidine + Phosphate | periplasm | 3.1.3.89 | WP_066977117.1 | -
NTD4: 5'-nucleotidase (CMP) | CMP + H2O => Cytidine + Phosphate | cytosol | 3.1.3.91 | WP_066982517.1 | -
NTD4pp: 5'-nucleotidase (CMP) | CMP + H2O => Cytidine + Phosphate | periplasm | 3.1.3.91 | WP_066977117.1 | -
NTD5pp: 5'-nucleotidase (dTMP) | DTMP + H2O => Phosphate + Thymidine | periplasm | 3.1.3.89 | WP_066977117.1 | -
NTD6pp: 5'-nucleotidase (dAMP) | DAMP + H2O => Deoxyadenosine + Phosphate | periplasm | 3.1.3.89 | WP_066977117.1 | -
NTD7: 5'-nucleotidase (AMP) | AMP + H2O => Adenosine + Phosphate | cytosol | 3.1.3.5 | WP_066982517.1 | -
ADNK1: Adenosine kinase | Adenosine + ATP => ADP + AMP + H+ | cytosol | 2.7.1.74 | WP_066986184.1 | -
NTD7pp: 5'-nucleotidase (AMP) | AMP + H2O => Adenosine + Phosphate | periplasm | 3.1.3.5 | WP_066977117.1 | -
NTD8pp: 5'-nucleotidase (dGMP) | DGMP + H2O => Deoxyguanosine + Phosphate | periplasm | 3.1.3.89 | WP_066977117.1 | -
NTD9pp: 5'-nucleotidase (GMP) | GMP + H2O => Guanosine + Phosphate | periplasm | 3.1.3.5 | WP_066977117.1 | -
NTP3: Nucleoside-triphosphatase (GTP) | GTP + H2O => GDP + H+ + Phosphate | cytosol | 3.6.5.6 | WP_066976823.1 | -
NTPP2: Nucleoside triphosphate pyrophosphorylase (gtp) | GTP + H2O => GMP + H+ + Diphosphate | cytosol | 3.6.1.8 | WP_066986013.1 or WP_083960711.1 | -
NTPP6: Nucleoside triphosphate pyrophosphorylase (atp) | ATP + H2O => AMP + H+ + Diphosphate | cytosol | 3.6.1.8 | WP_083960711.1 | -
RNDR1: Ribonucleoside-diphosphate reductase (ADP) | ADP + Reduced thioredoxin => DADP + H2O + Oxidized thioredoxin | cytosol | 1.17.4.1 | WP_066981581.1 or WP_066985218.1 or (WP_066986844.1 and WP_083960724.1) | -
DADK: Deoxyadenylate kinase | ATP + DAMP <=> ADP + DADP | cytosol | 2.7.4.3 | WP_066977364.1 or WP_066981139.1 | -
NDPK8: Nucleoside-diphosphate kinase (ATP:dADP) | ATP + DADP <=> ADP + DATP | cytosol | 2.7.4.6 | WP_066984461.1 | -
DATPHs: DATP amine hydrolysis (spontaneous) | DATP + H+ + H2O => DITP + Ammonium | cytosol | - | none (spontaneous) | -
NTPP10: Nucleoside triphosphate pyrophosphorylase (ditp) | DITP + H2O => DIMP + H+ + Diphosphate | cytosol | 3.6.1.66 | WP_066980975.1 | -
NTD12: 5'-nucleotidase (dIMP) | DIMP + H2O => Deoxyinosine + Phosphate | cytosol | - | WP_066981552.1 or WP_066982517.1 | -
NTPP5: Nucleoside triphosphate pyrophosphorylase (datp) | DATP + H2O => DAMP + H+ + Diphosphate | cytosol | 3.6.1.19 | WP_083960711.1 | -
NTD6: 5'-nucleotidase (dAMP) | DAMP + H2O => Deoxyadenosine + Phosphate | cytosol | 3.1.3.89 | WP_066981552.1 or WP_066982517.1 | -
RNDR2: Ribonucleoside-diphosphate reductase (GDP) | GDP + Reduced thioredoxin => DGDP + H2O + Oxidized thioredoxin | cytosol | 1.17.4.1 | WP_066981581.1 or WP_066985218.1 or (WP_066986844.1 and WP_083960724.1) | -
DGK1: Deoxyguanylate kinase (dGMP:ATP) | ATP + DGMP <=> ADP + DGDP | cytosol | 2.7.4.8 | WP_066982415.1 | -
NDPK5: Nucleoside-diphosphate kinase (ATP:dGDP) | ATP + DGDP <=> ADP + DGTP | cytosol | 2.7.4.6 | WP_066984461.1 | -
NTPP1: Nucleoside triphosphate pyrophosphorylase (dgtp) | DGTP + H2O => DGMP + H+ + Diphosphate | cytosol | 3.6.1.19 | WP_066986013.1 or WP_083960711.1 | -
NTD8: 5'-nucleotidase (dGMP) | DGMP + H2O => Deoxyguanosine + Phosphate | cytosol | 3.1.3.89 | WP_066981552.1 or WP_066982517.1 | -
RNDR4: Ribonucleoside-diphosphate reductase (UDP) | Reduced thioredoxin + UDP => DUDP + H2O + Oxidized thioredoxin | cytosol | 1.17.4.1 | WP_066981581.1 or WP_066985218.1 or (WP_066986844.1 and WP_083960724.1) | -
RNTR1: Ribonucleoside triphosphate reductase  ATP | ATP + Reduced thioredoxin => DATP + H2O + Oxidized thioredoxin | cytosol | 1.17.4.2 | WP_066978009.1 | -
RNTR2: Ribonucleoside triphosphate reductase  GTP | GTP + Reduced thioredoxin => DGTP + H2O + Oxidized thioredoxin | cytosol | 1.17.4.2 | WP_066978009.1 | -

Genes: WP_066981139.1, WP_066977783.1, WP_066979381.1, WP_066979888.1, WP_066986184.1, WP_066977644.1, WP_066980093.1, WP_066983250.1, WP_066979376.1, WP_066985422.1, WP_066987163.1, WP_066977364.1, WP_066979643.1, WP_066982415.1, WP_066977397.1, WP_066978382.1, WP_066979741.1, WP_066979966.1, WP_066980282.1, WP_066980285.1, WP_066980840.1, WP_066983163.1, WP_066983298.1, WP_066985528.1, WP_066986055.1, WP_066987035.1, WP_066987125.1, WP_066988056.1, WP_066988175.1, WP_083960506.1, WP_066988154.1, WP_066983022.1, WP_066984438.1, WP_066987103.1, WP_066987341.1, WP_066987344.1, WP_066984461.1, WP_066987289.1, WP_066981552.1, WP_066982517.1, WP_066977117.1, WP_066976823.1, WP_066986013.1, WP_083960711.1, WP_066980975.1, WP_066986061.1, WP_066981581.1, WP_066985218.1, WP_066986844.1, WP_083960724.1, WP_066978009.1, WP_066982508.1, WP_066981839.1, WP_066980041.1, WP_066983859.1